Glutathione metabolism in Vicugna pacos

Class: Sulfur metabolism. Proteins placed by automatic annotation (unreviewed entries).

Member: gamma-glutamyltransferase (EC 2.3.2.2); glutathione gamma-glutamate hydrolase (EC 3.4.19.13). Genes: GGT7 (A0A6I9I3M5)
  an N-terminal (5-L-glutamyl)-[peptide] + an alpha-amino acid = 5-L-glutamyl amino acid + an N-terminal L-alpha-aminoacyl-[peptide] [RHEA:23904]
  glutathione + H2O = L-cysteinylglycine + L-glutamate [RHEA:28807]
  an S-substituted glutathione + H2O = an S-substituted L-cysteinylglycine + L-glutamate [RHEA:59468]
Member: gamma-glutamyltransferase (EC 2.3.2.2); glutathione gamma-glutamate hydrolase (EC 3.4.19.13); leukotriene-C4 hydrolase (EC 3.4.19.14). Genes: GGT5 (A0A6J0AVX5)
  an N-terminal (5-L-glutamyl)-[peptide] + an alpha-amino acid = 5-L-glutamyl amino acid + an N-terminal L-alpha-aminoacyl-[peptide] [RHEA:23904]
  an S-substituted glutathione + H2O = an S-substituted L-cysteinylglycine + L-glutamate [RHEA:59468]
  glutathione + H2O = L-cysteinylglycine + L-glutamate [RHEA:28807]
  leukotriene C4 + H2O = leukotriene D4 + L-glutamate [RHEA:31563]
  S-[(2E,6E,10E)-geranylgeranyl]-L-glutathione + H2O = S-[(2E,6E,10E)-geranylgeranyl]-L-cysteinylglycine + L-glutamate [RHEA:65120]
Member: glutathione gamma-glutamate hydrolase (EC 3.4.19.13); gamma-glutamyltransferase (EC 2.3.2.2). Genes: GGT1 (A0A6J0ATP0)
  an S-substituted glutathione + H2O = an S-substituted L-cysteinylglycine + L-glutamate [RHEA:59468]
  an N-terminal (5-L-glutamyl)-[peptide] + an alpha-amino acid = 5-L-glutamyl amino acid + an N-terminal L-alpha-aminoacyl-[peptide] [RHEA:23904]
  glutathione + H2O = L-cysteinylglycine + L-glutamate [RHEA:28807]
